Organism: Nocardioides psychrotolerans. Proteins placed by automatic annotation (unreviewed entries).

Member: phosphatidylglycerol--prolipoprotein diacylglyceryl transferase (EC 2.5.1.145). Genes: lgt (SAMN05216561_10537, A0A1I3FLI8)
  L-cysteinyl-[prolipoprotein] + a 1,2-diacyl-sn-glycero-3-phospho-(1'-sn-glycerol) = an S-1,2-diacyl-sn-glyceryl-L-cysteinyl-[prolipoprotein] + sn-glycerol 1-phosphate + H(+) [RHEA:56712]

Pathway: lipoprotein biosynthesis (diacylglyceryl transfer) (protein modification) in Nocardioides psychrotolerans.
